A KEGG organism pathway
Organism: Methanococcus maripaludis OS7 (Prokaryotes > Archaea > Methanobacteriota > Methanococcus)
Projected from a reference pathway through KEGG orthologs, so not all of it need apply to this organism.

Reaction sequence 1:
Step 1: IMP => N6-(1,2-Dicarboxyethyl)-AMP. GTP + IMP + L-Aspartate <=> GDP + Orthophosphate + N6-(1,2-Dicarboxyethyl)-AMP (R01135, EC 6.3.4.4). Catalysed by adenylosuccinate synthase: purA (MMOS7_15390).
Step 2: N6-(1,2-Dicarboxyethyl)-AMP => AMP. N6-(1,2-Dicarboxyethyl)-AMP <=> Fumarate + AMP (R01083, EC 4.3.2.2). Catalysed by adenylosuccinate lyase: purB (MMOS7_10630).
Step 3: AMP <=> ADP. ATP + AMP <=> 2 ADP (R00127, EC 2.7.4.3). Catalysed by adenylate kinase: adkA (MMOS7_11260); adenylate kinase: MMOS7_16450.
Step 4: ADP <=> ATP. ATP + NDP <=> ADP + Nucleoside triphosphate (R00331, EC 2.7.4.6). Catalysed by nucleoside-diphosphate kinase: ndk (MMOS7_03170).

Reaction sequence 2 (genes listed for only part of it):
Step 1: 5-Phospho-alpha-D-ribose 1-diphosphate + L-Glutamine => 5-Phosphoribosylamine. 5-Phosphoribosylamine + Diphosphate + L-Glutamate <=> L-Glutamine + 5-Phospho-alpha-D-ribose 1-diphosphate + H2O (R01072, EC 2.4.2.14). Catalysed by amidophosphoribosyltransferase: purF (MMOS7_12560).
Step 2: 5-Phosphoribosylamine => 5'-Phosphoribosylglycinamide. ATP + 5-Phosphoribosylamine + Glycine <=> ADP + Orthophosphate + 5'-Phosphoribosylglycinamide (R04144, EC 6.3.4.13). Catalysed by phosphoribosylamine---glycine ligase: purD (MMOS7_04070).
Step 3: 5'-Phosphoribosylglycinamide => 5'-Phosphoribosyl-N-formylglycinamide. Formate + ATP + 5'-Phosphoribosylglycinamide <=> ADP + Orthophosphate + 5'-Phosphoribosyl-N-formylglycinamide (R06974, EC 6.3.1.21). Catalysed by phosphoribosylglycinamide formyltransferase 2: purT (MMOS7_01540).
Step 4: 5'-Phosphoribosyl-N-formylglycinamide => 2-(Formamido)-N1-(5'-phosphoribosyl)acetamidine. ATP + 5'-Phosphoribosyl-N-formylglycinamide + L-Glutamine + H2O <=> ADP + Orthophosphate + 2-(Formamido)-N1-(5'-phosphoribosyl)acetamidine + L-Glutamate (R04463, EC 6.3.5.3). Catalysed by phosphoribosylformylglycinamidine synthase subunit PurQ / glutaminase: purQ (MMOS7_02090); phosphoribosylformylglycinamidine synthase subunit PurSL: purL (MMOS7_02100).
Step 5: 2-(Formamido)-N1-(5'-phosphoribosyl)acetamidine => Aminoimidazole ribotide. ATP + 2-(Formamido)-N1-(5'-phosphoribosyl)acetamidine <=> ADP + Orthophosphate + Aminoimidazole ribotide (R04208, EC 6.3.3.1). Catalysed by phosphoribosylformylglycinamidine cyclo-ligase: MMOS7_09560, purM (MMOS7_13620).
Step 6: Aminoimidazole ribotide => 5-Carboxyamino-1-(5-phospho-D-ribosyl)imidazole. Reaction R07404. No gene is listed for this step.
Step 7: 5-Carboxyamino-1-(5-phospho-D-ribosyl)imidazole <=> 1-(5-Phospho-D-ribosyl)-5-amino-4-imidazolecarboxylate (R07405, EC 5.4.99.18). Catalysed by 5-(carboxyamino)imidazole ribonucleotide mutase: purE (MMOS7_03160).
Step 8: 1-(5-Phospho-D-ribosyl)-5-amino-4-imidazolecarboxylate <=> 1-(5'-Phosphoribosyl)-5-amino-4-(N-succinocarboxamide)-imidazole. ATP + 1-(5-Phospho-D-ribosyl)-5-amino-4-imidazolecarboxylate + L-Aspartate <=> ADP + Orthophosphate + 1-(5'-Phosphoribosyl)-5-amino-4-(N-succinocarboxamide)-imidazole (R04591, EC 6.3.2.6). Catalysed by phosphoribosylaminoimidazole-succinocarboxamide synthase: purC (MMOS7_05820).
Step 9: 1-(5'-Phosphoribosyl)-5-amino-4-(N-succinocarboxamide)-imidazole <=> 1-(5'-Phosphoribosyl)-5-amino-4-imidazolecarboxamide. 1-(5'-Phosphoribosyl)-5-amino-4-(N-succinocarboxamide)-imidazole <=> Fumarate + 1-(5'-Phosphoribosyl)-5-amino-4-imidazolecarboxamide (R04559, EC 4.3.2.2). Catalysed by adenylosuccinate lyase: purB.
Step 10: 1-(5'-Phosphoribosyl)-5-amino-4-imidazolecarboxamide => 1-(5'-Phosphoribosyl)-5-formamido-4-imidazolecarboxamide. Formate + ATP + 1-(5'-Phosphoribosyl)-5-amino-4-imidazolecarboxamide <=> ADP + Orthophosphate + 1-(5'-Phosphoribosyl)-5-formamido-4-imidazolecarboxamide (R06975, EC 6.3.4.23). Catalysed by 5-formaminoimidazole-4-carboxamide-1-(beta)-D-ribofuranosyl 5'-monophosphate synthetase: purP (MMOS7_14780).
Step 11: 1-(5'-Phosphoribosyl)-5-formamido-4-imidazolecarboxamide <=> IMP. IMP + H2O <=> 1-(5'-Phosphoribosyl)-5-formamido-4-imidazolecarboxamide (R01127, EC 3.5.4.10). Catalysed by IMP cyclohydrolase: purO (MMOS7_14140).

Reaction sequence 3 (genes listed for only part of it):
Step 1: IMP => Xanthosine 5'-phosphate. IMP + NAD+ + H2O <=> Xanthosine 5'-phosphate + NADH + H+ (R01130, EC 1.1.1.205). Catalysed by IMP dehydrogenase: guaB (MMOS7_01640).
Step 2: Xanthosine 5'-phosphate => GMP. ATP + Xanthosine 5'-phosphate + Ammonia <=> AMP + Diphosphate + GMP (R01230, EC 6.3.5.2). Catalysed by GMP synthase (glutamine-hydrolysing): guaAB (MMOS7_09680), guaAA (MMOS7_15520). Alternatively: ATP + Xanthosine 5'-phosphate + L-Glutamine + H2O <=> AMP + Diphosphate + GMP + L-Glutamate (R01231, EC 6.3.5.2). Catalysed by GMP synthase (glutamine-hydrolysing): guaAB, guaAA.
Step 3: GMP <=> GDP. Reaction R00332. No gene is listed for this step.
Step 4: GDP <=> GTP. ATP + GDP <=> ADP + GTP (R00330, EC 2.7.4.6). Catalysed by nucleoside-diphosphate kinase: ndk.

Further reactions:
  IMP => Inosine. IMP + H2O <=> Inosine + Orthophosphate (R01126, EC 3.1.3.5). Catalysed by 5'/3'-nucleotidase: surE (MMOS7_11460).
  AMP => Adenosine. AMP + H2O <=> Adenosine + Orthophosphate (R00183, EC 3.1.3.5). Catalysed by 5'/3'-nucleotidase: surE.
  GMP => Guanosine. GMP + H2O <=> Guanosine + Orthophosphate (R01227, EC 3.1.3.5). Catalysed by 5'/3'-nucleotidase: surE.
  D-Ribose 5-phosphate => 5-Phospho-alpha-D-ribose 1-diphosphate. ATP + D-Ribose 5-phosphate <=> AMP + 5-Phospho-alpha-D-ribose 1-diphosphate (R01049, EC 2.7.6.1). Catalysed by ribose-phosphate pyrophosphokinase: prs (MMOS7_04250).
  1-(5'-Phosphoribosyl)-5-amino-4-imidazolecarboxamide <=> 5-Amino-4-imidazolecarboxyamide. 1-(5'-Phosphoribosyl)-5-amino-4-imidazolecarboxamide + Diphosphate <=> 5-Amino-4-imidazolecarboxyamide + 5-Phospho-alpha-D-ribose 1-diphosphate (R04378, EC 2.4.2.7). Catalysed by adenine phosphoribosyltransferase: apt (MMOS7_01760), apt (MMOS7_07060).
  dAMP <=> dADP. ATP + dAMP <=> ADP + dADP (R01547, EC 2.7.4.3). Catalysed by adenylate kinase: adkA; adenylate kinase: MMOS7_16450.
  dADP <=> dATP. ATP + dADP <=> ADP + dATP (R01137, EC 2.7.4.6). Catalysed by nucleoside-diphosphate kinase: ndk.
  dAMP <=> Deoxyadenosine. dAMP + H2O <=> Deoxyadenosine + Orthophosphate (R02088, EC 3.1.3.5). Catalysed by 5'/3'-nucleotidase: surE.
  AMP <=> Adenine. AMP + Diphosphate <=> Adenine + 5-Phospho-alpha-D-ribose 1-diphosphate (R00190, EC 2.4.2.7). Catalysed by adenine phosphoribosyltransferase: apt.
  AMP => Adenine. AMP + Orthophosphate <=> Adenine + D-Ribose 1,5-bisphosphate (R10836, EC 2.4.2.57). Catalysed by AMP phosphorylase: deoA (MMOS7_03620).
  Inosine <=> IMP. ATP + Inosine <=> ADP + IMP (R01131, EC 2.7.1.73). Catalysed by nucleoside kinase: pfkB (MMOS7_04330).
  Xanthosine 5'-phosphate => Xanthosine. Xanthosine 5'-phosphate + H2O <=> Xanthosine + Orthophosphate (R02719, EC 3.1.3.5). Catalysed by 5'/3'-nucleotidase: surE.
  ATP => 3',5'-Cyclic AMP. ATP <=> 3',5'-Cyclic AMP + Diphosphate (R00089, EC 4.6.1.1). Catalysed by adenylate cyclase, class 2: MMOS7_11730.
  ATP => dATP. ATP + Formate <=> dATP + CO2 + H2O (R11634, EC 1.1.98.6). Catalysed by ribonucleoside-triphosphate reductase (formate): nrdD (MMOS7_02600).
  GMP <=> Guanosine. ATP + Guanosine <=> ADP + GMP (R01228, EC 2.7.1.73). Catalysed by nucleoside kinase: pfkB.
  dGDP <=> dGTP. ATP + dGDP <=> ADP + dGTP (R01857, EC 2.7.4.6). Catalysed by nucleoside-diphosphate kinase: ndk.
  dGTP => dGMP. dGTP + H2O <=> dGMP + Diphosphate (R01855, EC 3.6.1.-). Catalysed by XTP/dITP diphosphohydrolase: MMOS7_02470.
  dGMP <=> Deoxyguanosine. dGMP + H2O <=> Deoxyguanosine + Orthophosphate (R01968, EC 3.1.3.5). Catalysed by 5'/3'-nucleotidase: surE.
  N6-Succino-2-amino-2'-deoxyadenylate => dZMP. N6-Succino-2-amino-2'-deoxyadenylate <=> dZMP + Fumarate (R12851, EC 4.3.2.2). Catalysed by adenylosuccinate lyase: purB.
  dZDP => dZTP. dZDP + ATP <=> dZTP + ADP (R12853, EC 2.7.4.6). Catalysed by nucleoside-diphosphate kinase: ndk.
  GTP => 3',5'-Cyclic GMP. GTP <=> 3',5'-Cyclic GMP + Diphosphate (R00434, EC 4.6.1.1). Catalysed by adenylate cyclase, class 2: MMOS7_11730.
  GTP => dGTP. GTP + Formate <=> dGTP + CO2 + H2O (R11633, EC 1.1.98.6). Catalysed by ribonucleoside-triphosphate reductase (formate): nrdD.
  ITP => IDP. ITP + H2O <=> IDP + Orthophosphate (R00719, EC 3.6.1.73). Catalysed by inosine/xanthosine triphosphatase: MMOS7_04050.
  IDP <=> ITP. ATP + IDP <=> ADP + ITP (R00722, EC 2.7.4.6). Catalysed by nucleoside-diphosphate kinase: ndk.
  ITP => IMP. ITP + H2O <=> IMP + Diphosphate (R00720, EC 3.6.1.66). Catalysed by XTP/dITP diphosphohydrolase: MMOS7_02470.
  XTP => Xanthosine 5'-phosphate. XTP + H2O <=> Xanthosine 5'-phosphate + Diphosphate (R02720, EC 3.6.1.66). Catalysed by XTP/dITP diphosphohydrolase: MMOS7_02470.
  dIDP <=> dITP. ATP + dIDP <=> ADP + dITP (R03530, EC 2.7.4.6). Catalysed by nucleoside-diphosphate kinase: ndk.
  dITP => 2'-Deoxyinosine 5'-phosphate. dITP + H2O <=> 2'-Deoxyinosine 5'-phosphate + Diphosphate (R03531, EC 3.6.1.66). Catalysed by XTP/dITP diphosphohydrolase: MMOS7_02470.
  3'-AMP => Adenosine. 3'-AMP + H2O <=> Adenosine + Orthophosphate (R01562, EC 3.1.3.6). Catalysed by 5'/3'-nucleotidase: surE.
  Guanosine 3'-phosphate => Guanosine. Guanosine 3'-phosphate + H2O <=> Guanosine + Orthophosphate (R02148, EC 3.1.3.6). Catalysed by 5'/3'-nucleotidase: surE.

This pathway is Purine metabolism - Methanococcus maripaludis OS7.
KEGG pathway mmao00230
Class: Metabolism > Nucleotide metabolism

Modules complete in this genome:
  Adenine ribonucleotide biosynthesis, IMP => ADP,ATP (M00049)
  PRPP biosynthesis, ribose-5P => PRPP (M00005)
